Gut microbiome atlas model msp_0425: Terpenoid backbone biosynthesis
Organism: unclassified Clostridiales 6 (metagenomic species pangenome msp_0425)
15 reactions.
The model file names no subsystems; reactions are grouped by the subsystem or pathway that their identifiers have in BiGG, VMH, KEGG or MetaCyc, so a group may be only a fragment of its pathway.

1. (R)-Mevalonate:NAD+ oxidoreductase (CoA-acetylating), EC 1.1.1.88
   2 NAD + CoA + Mevalonic acid <-> 2 NADH + 2 H+ + HMG-CoA  (cytosol)

2. ATP:(R)-5-phosphomevalonate phosphotransferase, EC 2.7.4.2
   ATP + 5-phosphomevalonate <-> ADP + 5-diphosphomevalonate  (cytosol)

3. ATP:(R)-5-diphosphomevalonate carboxy-lyase (dehydrating), EC 4.1.1.33
   ATP + 5-diphosphomevalonate -> ADP + Phosphate + CO2 + Isopentenyldiphosphate  (cytosol)

4. Isopentenyl-diphosphate delta3-delta2-isomerase, EC 5.3.3.2
   Isopentenyldiphosphate <-> DMAPP  (cytosol)

5. Dimethylallyl-diphosphate:isopentenyl-diphosphate, EC 2.5.1.1, 2.5.1.10, 2.5.1.29
   Isopentenyldiphosphate + DMAPP -> PPi + Geranyldiphosphate  (cytosol)

6. Geranyl-diphosphate:isopentenyl-diphosphate geranyltrans-transferase, EC 2.5.1.1, 2.5.1.10, 2.5.1.29
   Isopentenyldiphosphate + Geranyldiphosphate -> PPi + Farnesyldiphosphate  (cytosol)

7. trans,trans-Farnesyl-diphosphate:isopentenyl-diphosphate, EC 2.5.1.29
   Isopentenyldiphosphate + Farnesyldiphosphate -> PPi + Geranylgeranyl diphosphate  (cytosol)

8. Hexaprenyl-pyrophosphate-synthase, EC 2.5.1.83
   3 Isopentenyldiphosphate + Farnesyldiphosphate -> 3 PPi + all-trans-Hexaprenyl diphosphate  (cytosol)

9. di-trans,poly-cis-Decaprenyl-diphosphate:isopentenyl-diphosphate, EC 2.5.1.31
   7 Isopentenyldiphosphate + trans,trans,cis-Geranylgeranyl diphosphate -> 7 PPi + Bactoprenyl diphosphate  (cytosol)

10. CTP: 2-C-Methyl-D-erythritol 4-phosphate cytidylyltransferase, EC 2.7.7.60
   CTP + 2-C-methyl-D-erythritol4-phosphate <-> PPi + 4--cytidine5-diphospho-2-C-methyl-D-erythritol  (cytosol)

11. 2-Phospho-4-(cytidine 5'-diphospho)-2-C-methyl-D-erythritol, EC 4.6.1.12
   CMP + 2-C-methyl-D-erythritol2-4-cyclodiphosphate -> 2-phospho-4--cytidine5-diphospho-2-C-methyl-D-erythritol  (cytosol)

12. 1-Deoxy-D-xylulose-5-phosphate isomeroreductase, EC 1.1.1.267
   NADP + 2-C-methyl-D-erythritol4-phosphate <-> NADPH + H+ + 1-deoxy-D-xylulose5-phosphate  (cytosol)

13. (E)-4-hydroxy-3-methylbut-2-en-1-yl-diphosphate:oxidized ferredoxinoxidoreductase (hydrating), EC 1.17.7.1
   2-C-methyl-D-erythritol2-4-cyclodiphosphate + 2 Reducedferredoxin <-> H2O + 1-Hydroxy-2-methyl-2-butenyl 4-diphosphate + 2 Oxidizedferredoxin  (cytosol)

14. isopentenyl-diphosphate:NAD(P)+ oxidoreductase, EC 1.17.1.2
   NADPH + H+ + 1-Hydroxy-2-methyl-2-butenyl 4-diphosphate -> H2O + NADP + Isopentenyldiphosphate  (cytosol)

15. 1-hydroxy-2-methyl-2-(E)-butenyl 4-diphosphate reductase (dmpp), EC 1.17.1.2
   NADH + H+ + 1-Hydroxy-2-methyl-2-butenyl 4-diphosphate -> H2O + NAD + DMAPP  (cytosol)